Organism: Pseudomonas wadenswilerensis. Proteins placed by automatic annotation (unreviewed entries).

Member: phosphogluconate dehydratase (EC 4.2.1.12). Genes: edd (CCOS864_04515, A0A380T509)
  6-phospho-D-gluconate = 2-dehydro-3-deoxy-6-phospho-D-gluconate + H2O [RHEA:17277]

Pathway: Entner-Doudoroff pathway (carbohydrate metabolism) in Pseudomonas wadenswilerensis.
